RNA biosynthesis > RNA polymerase II-dependent transcription > transcription co-activation > TFIId complex > component HAF/TAF1
Cenchrus purpureus, MapMan bin assignment (PLAZA 5.0)

Identifier: 15.3.4.2.2
Parent bin: RNA biosynthesis > RNA polymerase II-dependent transcription > transcription co-activation > TFIId complex

Genes assigned to this bin (5):
- GWHGAORA014334
- GWHGAORA014342
- GWHGAORA029324
- GWHGAORA034982
- GWHGAORA057158
